Organism: Gavia stellata. Proteins placed by automatic annotation (unreviewed entries).

Other members. Genes: N328_09192 (A0A093FB86), N328_04119 (A0A093GYE0)

Pathway: phosphatidylethanolamine biosynthesis (phospholipid metabolism) in Gavia stellata.
